A KEGG organism pathway
Organism: Australozyma saopauloensis (Eukaryotes > Fungi > Ascomycetes > Pichiomycetes)
Genes are placed on KEGG's reference pathway by orthology. The organism may not use every step.

Reactions:
2-Oxo-3-hydroxy-4-phosphobutanoate <=> O-Phospho-4-hydroxy-L-threonine. O-Phospho-4-hydroxy-L-threonine + 2-Oxoglutarate <=> 2-Oxo-3-hydroxy-4-phosphobutanoate + L-Glutamate (R05085, EC 2.6.1.52). Catalysed by phosphoserine aminotransferase: SER1 (88175415).
Pyridoxine phosphate => Pyridoxal phosphate. Pyridoxine phosphate + Oxygen <=> Hydrogen peroxide + Pyridoxal phosphate (R00278, EC 1.4.3.5). Catalysed by pyridoxamine 5'-phosphate oxidase: PUMCH_001211 (88172277), PDX3 (88176141).
D-Ribose 5-phosphate + D-Glyceraldehyde 3-phosphate + L-Glutamine => Pyridoxal phosphate. D-Ribose 5-phosphate + D-Glyceraldehyde 3-phosphate + L-Glutamine <=> Pyridoxal phosphate + L-Glutamate + 3 H2O + Orthophosphate (R10089, EC 4.3.3.6). Catalysed by pyridoxal 5'-phosphate synthase pdxS subunit: SNZ1 (88172645); pyridoxal 5'-phosphate synthase pdxT subunit: SNO1 (88172646).
O-Phospho-4-hydroxy-L-threonine => 4-Hydroxy-L-threonine. O-Phospho-4-hydroxy-L-threonine + H2O <=> 4-Hydroxy-L-threonine + Orthophosphate (R05086, EC 4.2.3.1). Catalysed by threonine synthase: THR4 (88173869).
Pyridoxine <=> Pyridoxal. Pyridoxine + NADP+ <=> Pyridoxal + NADPH + H+ (R01708, EC 1.1.1.65). Catalysed by pyridoxine 4-dehydrogenase: PUMCH_002858 (88173922).
Pyridoxal => Pyridoxal phosphate. ATP + Pyridoxal <=> ADP + Pyridoxal phosphate (R00174, EC 2.7.1.35). Catalysed by pyridoxine kinase: BUD16 (88174843), PUMCH_004455 (88175515).
Pyridoxine <=> Pyridoxal. Pyridoxine + Oxygen <=> Pyridoxal + Hydrogen peroxide (R01711, EC 1.4.3.5). Catalysed by pyridoxamine 5'-phosphate oxidase: PUMCH_001211, PDX3.
Pyridoxine => Pyridoxine phosphate. ATP + Pyridoxine <=> ADP + Pyridoxine phosphate (R01909, EC 2.7.1.35). Catalysed by pyridoxine kinase: BUD16, PUMCH_004455.
Pyridoxamine phosphate => Pyridoxal phosphate. Pyridoxamine phosphate + H2O + Oxygen <=> Pyridoxal phosphate + Ammonia + Hydrogen peroxide (R00277, EC 1.4.3.5). Catalysed by pyridoxamine 5'-phosphate oxidase: PUMCH_001211, PDX3.
Pyridoxamine <=> Pyridoxal. Pyridoxamine + H2O + Oxygen <=> Pyridoxal + Ammonia + Hydrogen peroxide (R01710, EC 1.4.3.5). Catalysed by pyridoxamine 5'-phosphate oxidase: PUMCH_001211, PDX3.
Pyridoxamine => Pyridoxamine phosphate. ATP + Pyridoxamine <=> ADP + Pyridoxamine phosphate (R02493, EC 2.7.1.35). Catalysed by pyridoxine kinase: BUD16, PUMCH_004455.

The pathway described above: Vitamin B6 metabolism - Australozyma saopauloensis
KEGG pathway asau00750
Class: Metabolism > Metabolism of cofactors and vitamins

Modules complete in this genome:
Pyridoxal phosphate biosynthesis, R5P + glyceraldehyde-3P + glutamine => pyridoxal-P (M00916)
